Biotin biosynthesis in Actinokineospora iranica

Class: Cofactor biosynthesis. Proteins placed by automatic annotation (unreviewed entries).

Sub-pathway: 7,8-diaminononanoate from 8-amino-7-oxononanoate (SAM route)
Step 1 of 1: adenosylmethionine--8-amino-7-oxononanoate transaminase (EC 2.6.1.62). Genes: bioA (SAMN05216174_101851, A0A1G6KDT6)
  (8S)-8-amino-7-oxononanoate + S-adenosyl-L-methionine = S-adenosyl-4-methylsulfanyl-2-oxobutanoate + (7R,8S)-7,8-diammoniononanoate [RHEA:16861]

Sub-pathway: biotin from 7,8-diaminononanoate
Step 1 of 2: dethiobiotin synthase (EC 6.3.3.3). Genes: bioD (SAMN05216174_101850, A0A1G6KD43)
  (7R,8S)-7,8-diammoniononanoate + CO2 + ATP = (4R,5S)-dethiobiotin + ADP + phosphate + 3 H(+) [RHEA:15805]
Step 2 of 2: biotin synthase (EC 2.8.1.6). Genes: bioB (SAMN05216174_101849, A0A1G6KDE8)
  (4R,5S)-dethiobiotin + (sulfur carrier)-SH + 2 reduced [2Fe-2S]-[ferredoxin] + 2 S-adenosyl-L-methionine = (sulfur carrier)-H + biotin + 2 5'-deoxyadenosine + 2 L-methionine + 2 oxidized [2Fe-2S]-[ferredoxin] [RHEA:22060]
